Acarbose and validamycin biosynthesis - Flagellatimonas centrodinii
KEGG pathway fce00525
Organism: Flagellatimonas centrodinii (Prokaryotes > Bacteria > other Gammaproteobacteria > Flagellatimonas)
Genes are placed on KEGG's reference pathway by orthology. The organism may not use every step.
Class: Metabolism > Biosynthesis of other secondary metabolites

## Reactions
- D-Glucose 1-phosphate => dTDP-glucose. dTTP + D-Glucose 1-phosphate <=> Diphosphate + dTDP-glucose (R02328, EC 2.7.7.24). Catalysed by glucose-1-phosphate thymidylyltransferase: rfbA (JN531_009090).
- dTDP-glucose => dTDP-4-oxo-6-deoxy-D-glucose. dTDP-glucose <=> dTDP-4-oxo-6-deoxy-D-glucose + H2O (R06513, EC 4.2.1.46). Catalysed by dTDP-glucose 4,6-dehydratase: rfbB (JN531_009105).
